# Simc1
Organism: Rattus norvegicus (translated from human by orthology)
Evidence: text mining, prediction, high-throughput screens or automatic expansion of pathway diagrams; not curated as such by hand
Identifier: F1LWT0
Protein name: SUMO-interacting motif-containing protein 1

Text-mined or predicted regulation:
1. Transcription factors without a cited paper, each regulates transcription of Simc1: A0A8I5ZMQ8 [ARACNe-GTEx, PAZAR, DoRothEA confidence D]; Gata3, Tfap2c [PAZAR, DoRothEA confidence D]; Hnf4a [HOCOMOCO, PAZAR, DoRothEA confidence C]